Glycerol degradation via glycerol kinase pathway in Dorea longicatena

Class: Polyol metabolism. Proteins placed by automatic annotation (unreviewed entries).

Sub-pathway: sn-glycerol 3-phosphate from glycerol
Step 1 of 1: glycerol kinase (EC 2.7.1.30). Genes: glpK (DW265_03205, A0A414T0N7)
  glycerol + ATP = sn-glycerol 3-phosphate + ADP + H(+) [RHEA:21644]
